Lipids in Flavobacterium hydatis DSM 2063
Subsystem of EMBL GEMs Flavobacterium hydatis DSM 2063, a genome-scale metabolic model of Flavobacterium hydatis DSM 2063. It holds 7 reactions and 7 genes.
The model file names no subsystems; reactions are grouped by the subsystem or pathway that their identifiers have in BiGG, VMH, KEGG or MetaCyc, so a group may be only a fragment of its pathway.

- Acetyl-CoA + Decanoyl CoA <-> 3-Oxododecanoyl-CoA + CoA in the cytosol. Acetyl CoA C acyltransferase  decanoyl CoA (EC 2.3.1.16), encoded by WP_035624506.1.
- Acetyl-CoA + Dodecanoyl CoA n C120CoA <-> 3-Oxotetradecanoyl-CoA + CoA in the cytosol. Acetyl CoA C acyltransferase  dodecanoyl CoA, encoded by WP_035624506.1.
- O2 + 2 2-Methylbutanoyl-CoA -> 2 H2O + 2 Trans-2-Methylbut-2-enoyl-CoA in the cytosol. Acyl CoA dehydrogenase  2 methylbutnoyl CoA (EC 1.3.99.2), encoded by WP_035619196.1 or WP_035624511.1.
- NAD+ + Decanoyl CoA <-> Trans-Dec-2-enoyl-CoA + H+ + NADH in the cytosol. Acyl CoA dehydrogenase  decanoyl CoA (EC 1.1.1, 1.3.99.3), encoded by WP_035619196.1 or WP_035619722.1.
- NAD+ + Dodecanoyl CoA n C120CoA <-> H+ + NADH + Trans Dodec 2 enoyl CoA in the cytosol. Acyl CoA dehydrogenase  dodecanoyl CoA, encoded by WP_035619196.1 or WP_035619722.1.
- NAD+ + 3-Hydroxy-2-methylpropanoate -> H+ + NADH + S Methylmalonate semialdehyde in the cytosol. 3 hydroxyacyl CoA dehydrogenase, encoded by WP_035624503.1.
- Acetyl-CoA + 17 H+ + 6 Malonyl-CoA + 12 NADPH -> 6 CO2 + 7 CoA + 5 H2O + 12 NADP+ + Tetradecanoate (n-C14:0) in the cytosol. B-ketoacyl synthetase (n-C14:0) (EC 2.3.1.41), encoded by WP_035620027.1 and WP_035621219.1.

Genes: WP_035624506.1, WP_035619196.1, WP_035624511.1, WP_035619722.1, WP_035624503.1, WP_035620027.1, WP_035621219.1